oxidized GTP and dGTP detoxification

Organism: Zea mays Ki11
Source: MaizeGDB_E2P2_Ki11 E2P2 pathway table (computationally predicted pathway/genome database)

Identifier: PWY-6502
Synonyms: oxidized GTP and dGTP detoxification I; oxidized guanosine triphosphate and deoxyguanosine triphosphate detoxification I; 8-oxo-7,8-dihydro-guanosine-triphosphate and 8-oxo-7,8-dihydro-deoxyguanosine-triphosphate I
Pathway class: Metabolic Clusters; 8-oxo-GTP and 8-oxo-dGTP Detoxification
Evidence in the reference record: experimental

Summary (from the reference record of this pathway):
General background Maintenance of genomic and transcriptomic integrity is a vital goal of all organisms. Cells are often subjected to reactive oxygen species (ROS), such as hydroxyl radical, that can arise from due to oxidative stress, ionizing radiation, and certain aspects of normal cellular metabolism. These ROS can modify nucletide bases and cause problems during DNA replication and RNA transcription. This damage can occur on free nucleotides or in the context of DNA or RNA macromolecules. Organisms have evolved several strategies for trying to combat the damage that can be caused by oxidative stress, including this pathway that is involved in eliminating a source of potentially mutagenic nucleotides before they can be used for DNA replication or mRNA transcription. Oxidation of the free GTP and dGTP can occur spontaneously in cells when a hydroxyl radical attacks the C8 position of the purine base guanine [PMID 16863995]. If the 8-oxo-7,8-dihydro-2'-dGTP is incorporated into DNA, it can mispair with a C or an A and lead to G:C ->T:A or A:T -> C:G transversions respectively, although the A:T to C:G transversion seems to be more common in vivo ([PMID 1309939]). Similarly, an 8-oxo-7,8-dihydro-2'-GTP can be incorrectly incorporated opposite an adenosine residue during RNA transcription [PMID 17804481]. To prevent these errors, a Nudix hydrolase acts to remove a pyrophophate group from the oxidized nucelotides, thus, rendering them incompetent for incorporation into DNA or RNA. It is important to note that there is evidence from humans that 8-oxo-7,8-dihydro-2'-dGMP cannot be re-phosphorylated by the guanylate kinase enzyme [PMID 7819228]. Oxidized (d)GTP appears to be a potentially major source of genetic lesions. Both mutant E.coli and eukaryotes show marked increases in DNA and RNA errors when this pathway is blocked. And the errors caused by the failure of this pathway may be linked to cancer and other DNA-damage related diseases [PMID 1309939, 17804481]. About this pathway The ROS-induced steps shown in this pathway occur spontaneously. The subsequent de-toxification of the damaged free nucleotides is carried out by the members of the Nudix family of hydrolases. MutT from E.coli was the first characterized protein shown to have this protective pyrophosphatase activity [PMID 9311918]. Homologs of this protein have been functionally characterized in species as distantly related as humans [PMID 1332067], the yeast S. cerevisiae [PMID 15475388], and Arabidopsis plants [PMID 15878881, 17804481] suggesting that this is a widely conserved pathway for preventing genomic and transcriptomic errors in the presence of ROS. In humans, 8-oxo-dGMP is further degraded to 8-oxo-deoxyguanosine which can exit through the cell membrane, and end up in the urine where it is used as a diagnostic measurement of oxidative stress [PMID 7819228]. It is unclear what downstream steps are used to remove or recycle 8-oxo-GMP or 8-oxo-dGMP in other organisms.

Reactions in order:
1. GTP + 2 hydroxyl radical => 8-oxo-GTP + H2O (RXN-11409; spontaneous)
2. 8-oxo-GTP + H2O => H+ + 8-oxo-GMP + diphosphate (EC 3.6.1.55; RXN-11397)
   no enzyme is linked to this step in the database
3. dGTP + 2 hydroxyl radical => 8-oxo-dGTP + H2O (RXN-11410; spontaneous)
4. 8-oxo-dGTP + H2O => H+ + 8-oxo-dGMP + diphosphate (EC 3.6.1.55; RXN-11396)
   enzyme: 8-oxo-dGTP diphosphatase, encoded by Zm00030ab438190

Genes (1): Zm00030ab438190
